O-Antigen nucleotide sugar biosynthesis - Microbacterium resistens
KEGG pathway mrn00541
Organism: Microbacterium resistens (Prokaryotes > Bacteria > Actinomycetota > Microbacterium)
Genes are placed on KEGG's reference pathway by orthology. The organism may not use every step.
Class: Metabolism > Glycan biosynthesis and metabolism

[dTDP-L-Rha biosynthesis, Glc-1P => dTDP-L-Rha (module M00793, complete in this genome)]
1) D-Glucose 1-phosphate => dTDP-glucose. dTTP + D-Glucose 1-phosphate <=> Diphosphate + dTDP-glucose (R02328, EC 2.7.7.24). Catalysed by glucose-1-phosphate thymidylyltransferase: rfbA (K8F61_07955).
2) dTDP-glucose => dTDP-4-oxo-6-deoxy-D-glucose. dTDP-glucose <=> dTDP-4-oxo-6-deoxy-D-glucose + H2O (R06513, EC 4.2.1.46). Catalysed by dTDP-glucose 4,6-dehydratase: rfbB (K8F61_07950).
3) dTDP-4-oxo-6-deoxy-D-glucose <=> dTDP-4-dehydro-beta-L-rhamnose (R06514, EC 5.1.3.13). Catalysed by dTDP-4-dehydrorhamnose 3,5-epimerase/reductase: rfbD (K8F61_07945).
4) dTDP-4-dehydro-beta-L-rhamnose => dTDP-L-rhamnose. dTDP-L-rhamnose + NADP+ <=> dTDP-4-dehydro-beta-L-rhamnose + NADPH + H+ (R02777, EC 1.1.1.133). Catalysed by dTDP-4-dehydrorhamnose 3,5-epimerase/reductase: rfbD.

[Further reactions]
  UDP-glucose => UDP-glucuronate. UDP-glucose + H2O + 2 NAD+ <=> UDP-glucuronate + 2 NADH + 2 H+ (R00286, EC 1.1.1.22). Catalysed by UDPglucose 6-dehydrogenase: K8F61_17490.
  N-Acetyl-D-mannosamine 6-phosphate <=> N-Acetylneuraminate 9-phosphate. N-Acetylneuraminate 9-phosphate + Orthophosphate <=> N-Acetyl-D-mannosamine 6-phosphate + Phosphoenolpyruvate + H2O (R04435, EC 2.5.1.56). Catalysed by N-acetylneuraminate synthase: K8F61_13810.
  N-Acetyl-D-mannosamine => N-Acetylneuraminate. N-Acetylneuraminate + Orthophosphate <=> N-Acetyl-D-mannosamine + Phosphoenolpyruvate + H2O (R01804, EC 2.5.1.56). Catalysed by N-acetylneuraminate synthase: K8F61_13810.
  UDP-N-acetyl-alpha-D-glucosamine <=> UDP-N-acetyl-D-mannosamine (R00420, EC 5.1.3.14). Catalysed by UDP-N-acetylglucosamine 2-epimerase (non-hydrolysing): wecB (K8F61_09590).
  D-Mannose 1-phosphate <=> GDP-mannose. GTP + D-Mannose 1-phosphate <=> Diphosphate + GDP-mannose (R00885, EC 2.7.7.13). Catalysed by mannose-1-phosphate guanylyltransferase: K8F61_08255.
  D-Glucose 1-phosphate <=> UDP-glucose. UTP + D-Glucose 1-phosphate <=> Diphosphate + UDP-glucose (R00289, EC 2.7.7.9). Catalysed by UTP--glucose-1-phosphate uridylyltransferase: galU (K8F61_00045).
  N-Acetyl-alpha-D-glucosamine 1-phosphate => UDP-N-acetyl-alpha-D-glucosamine. UTP + N-Acetyl-alpha-D-glucosamine 1-phosphate <=> Diphosphate + UDP-N-acetyl-alpha-D-glucosamine (R00416, EC 2.7.7.23). Catalysed by bifunctional UDP-N-acetylglucosamine pyrophosphorylase / glucosamine-1-phosphate N-acetyltransferase: glmU (K8F61_00695).

[Modules complete in this genome]
  dTDP-L-Rha biosynthesis, Glc-1P => dTDP-L-Rha (M00793)
